TCA cycle in Lutimonas YSD2104

Genome GCF_030503675.1 (Bacteroidota); 12 of 16 orthologous groups present.

- GltA, Citrate synthase (COG0372; EC 2.3.3.16): QZH61_RS04165 (WP_302045041.1, 428 aa)
  oxaloacetate + acetyl-CoA + H2O = citrate + CoA + H(+)
- AcnA, Aconitase A (COG1048; EC 4.2.1.3): QZH61_RS09705 (WP_302043134.1, 754 aa)
  citrate = D-threo-isocitrate
- Icd, Isocitrate dehydrogenase (COG0538; EC 1.1.1.42): QZH61_RS10650 (WP_302043315.1, 408 aa)
  D-threo-isocitrate + NADP(+) = 2-oxoglutarate + CO2 + NADPH
- LeuB, Isocitrate dehydrogenase (COG0473; EC 1.1.1.42): QZH61_RS08515 (WP_302042912.1, 352 aa), QZH61_RS12575 (WP_302043670.1, 372 aa)
  D-threo-isocitrate + NADP(+) = 2-oxoglutarate + CO2 + NADPH
- SucA, 2-oxoglutarate dehydrogenase complex, dehydrogenase (E1) component (COG0567; EC 1.2.4.2): QZH61_RS03540 (WP_302044935.1, 912 aa)
  N(6)-[(R)-lipoyl]-L-lysyl-[protein] + 2-oxoglutarate + H(+) = N(6)-[(R)-S(8)-succinyldihydrolipoyl]-L-lysyl-[protein] + CO2
- SucD, Succinyl-CoA synthetase, alpha subunit (COG0074; EC 6.2.1.5): QZH61_RS08685 (WP_302042943.1, 290 aa)
  succinate + ATP + CoA = succinyl-CoA + ADP + phosphate
- SucC, Succinyl-CoA synthetase, beta subunit (COG0045; EC 6.2.1.5): QZH61_RS09005 (WP_302043002.1, 397 aa)
  succinate + ATP + CoA = succinyl-CoA + ADP + phosphate
- SdhA, Succinate dehydrogenase, flavoprotein subunit (COG1053; EC 1.3.5.1): QZH61_RS15570 (WP_302044244.1, 667 aa)
  a quinone + succinate = fumarate + a quinol
- SdhB/FrdB, Succinate dehydrogenase, Fe-S protein subunit (COG0479; EC 1.3.5.1): QZH61_RS15565 (WP_302044243.1, 246 aa)
  a quinone + succinate = fumarate + a quinol
- FumC, Fumarase hydratase, class II (COG0114; EC 4.2.1.2): QZH61_RS04575 (WP_302045119.1, 466 aa)
  (S)-malate = fumarate + H2O
- Mdh, Malate dehydrogenase (COG0039; EC 1.1.1.37): QZH61_RS01910 (WP_302044629.1, 311 aa)
  (S)-malate + NAD(+) = oxaloacetate + NADH + H(+)
- AllD, Malate dehydrogenase (COG2055; EC 1.1.1.37): QZH61_RS12165 (WP_224931559.1, 379 aa)
  (S)-malate + NAD(+) = oxaloacetate + NADH + H(+)
Not found in this genome: AcnB (COG1049), IcdM (COG2838), TtdA (COG1951), FumA (COG1838)
